# Tryptophan metabolism - Cryptomeria japonica (Japanese cedar)
KEGG pathway cjf00380
Organism: Cryptomeria japonica (Japanese cedar) (Eukaryotes > Plants > other Seed plants > Cypress family)
The steps and any description are KEGG's general ones. This genome's genes are matched to them by orthology.
Class: Metabolism > Amino acid metabolism

Melatonin biosynthesis, plants, tryptophan => serotonin => melatonin (module M00936, partly present)
Step 1: L-Tryptophan => Tryptamine. L-Tryptophan <=> Tryptamine + CO2 (R00685, EC 4.1.1.105, 4.1.1.28). Catalysed by aromatic-L-amino-acid/L-tryptophan decarboxylase: 131048782, 131048801.
Step 2: Tryptamine => Serotonin. Reaction R12659. No gene is listed for this step.
Step 3: Serotonin => N-Acetylserotonin. Reaction R02911. No gene is listed for this step.
Step 4: N-Acetylserotonin => Melatonin. S-Adenosyl-L-methionine + N-Acetylserotonin <=> S-Adenosyl-L-homocysteine + Melatonin (R03130, EC 2.1.1.4). Catalysed by caffeic acid 3-O-methyltransferase / acetylserotonin O-methyltransferase / flavone 3'-O-methyltransferase: 131031245, 131032869, 131032882, 131051828, 131054629, 131064716, 131064756, 131064778, 131066813; acetylserotonin O-methyltransferase, plant: 131032892, 131032942, 131047847, 131067874, 131067940, 131073518, 131078160, 131079351, 131872976.

Further reactions
  L-Kynurenine => 3-Hydroxy-L-kynurenine. L-Kynurenine + Oxygen + NADPH + H+ <=> 3-Hydroxy-L-kynurenine + NADP+ + H2O (R01960, EC 1.14.13.9). Catalysed by kynurenine 3-monooxygenase: 131077759.
  5-Hydroxy-L-tryptophan => Serotonin. 5-Hydroxy-L-tryptophan <=> Serotonin + CO2 (R02701, EC 4.1.1.28). Catalysed by aromatic-L-amino-acid/L-tryptophan decarboxylase: 131048782, 131048801.
  Indole-3-acetaldehyde => Indole-3-acetate. Indole-3-acetaldehyde + NAD+ + H2O <=> Indole-3-acetate + NADH + H+ (R02678, EC 1.2.1.3). Catalysed by aldehyde dehydrogenase (NAD+): 131033828, 131064384; aldehyde dehydrogenase family 7 member A1: 131038391.
  Indolepyruvate => L-Tryptophan. L-Methionine + Indolepyruvate <=> 4-Methylthio-2-oxobutanoic acid + L-Tryptophan (R12055, EC 2.6.1.-). Catalysed by aromatic aminotransferase: 131079571.
  L-Tryptophan => Indolepyruvate. L-Tryptophan + Pyruvate <=> Indolepyruvate + L-Alanine (R10180, EC 2.6.1.99). Catalysed by L-tryptophan---pyruvate aminotransferase: 131044230.
  Crotonoyl-CoA => (S)-3-Hydroxybutanoyl-CoA. (S)-3-Hydroxybutanoyl-CoA <=> Crotonoyl-CoA + H2O (R03026, EC 4.2.1.17). Catalysed by enoyl-CoA hydratase: 131045740.
  Acetoacetyl-CoA => Acetyl-CoA. 2 Acetyl-CoA <=> CoA + Acetoacetyl-CoA (R00238, EC 2.3.1.9). Catalysed by acetyl-CoA C-acetyltransferase: 131047994, 131068315.
  5-Hydroxykynurenine => 5-Hydroxykynurenamine. 5-Hydroxykynurenamine + CO2 <=> 5-Hydroxykynurenine (R04909, EC 4.1.1.28). Catalysed by aromatic-L-amino-acid/L-tryptophan decarboxylase: 131048782, 131048801.
  5-Hydroxyindoleacetaldehyde => 5-Hydroxyindoleacetate. 5-Hydroxyindoleacetaldehyde + NAD+ + H2O <=> 5-Hydroxyindoleacetate + H+ + NADH (R04903, EC 1.2.1.3). Catalysed by aldehyde dehydrogenase (NAD+): 131033828, 131064384; aldehyde dehydrogenase family 7 member A1: 131038391.
